Phenylalanine metabolism in Gloeocapsa sp. PCC 7428
Subsystem of Path2Models BMID000000142533, a genome-scale metabolic model of Gloeocapsa sp. PCC 7428. It holds 11 reactions and 13 genes.
The model assigns no subsystems; reactions are grouped by the KEGG pathway of their KEGG reaction, so a group may be only a fragment of its pathway. Arrows are two-way because the pipeline did not curate directions.

- diphosphate(3-) + AMP + phenylacetyl-CoA(4-) ⇌ CoA + ATP + phenylacetate in the intracellular. Phenylacetate:CoA ligase (EC 6.2.1.-, 6.2.1.30), encoded by Glo7428_4550.
- H(+) + H2O + 2-phenylacetamide ⇌ H(+) + NH4(+) + phenylacetate in the intracellular. 2-phenylacetamide amidohydrolase (EC 3.5.1.4), encoded by Glo7428_4233 or Glo7428_4616.
- H2O + dioxygen + phenylethylamine ⇌ NH4(+) + hydrogen peroxide + phenylacetaldehyde in the intracellular. Phenethylamine:oxygen oxidoreductase (deaminating) (EC 1.4.3.21, 1.4.3.22, 1.4.3.4, 1.4.3.6), encoded by Glo7428_0163 or Glo7428_1761 or Glo7428_3829 or Glo7428_4742.
- H2O + NAD(+) + L-phenylalanine ⇌ H(+) + NADH(2-) + NH4(+) + keto-phenylpyruvate in the intracellular. L-phenylalanine:NAD+ oxidoreductase (deaminating) (EC 1.4.1.20, 1.4.1.9), encoded by Glo7428_1532 or Glo7428_2154 or Glo7428_3573.
- H(+) + NADH(2-) + dioxygen + (2E)-3-phenylprop-2-enoate ⇌ (2E)-3-(cis-5,6-dihydroxycyclohexa-1,3-dien-1-yl)prop-2-enoate + NAD(+) in the intracellular. trans-cinnamate,NADH:oxygen oxidoreductase (2,3-hydroxylating) (EC 1.14.12.19), encoded by Glo7428_2182.
- H(+) + NADH(2-) + 3-phenylpropionate + dioxygen ⇌ 3-(cis-5,6-dihydroxycyclohexa-1,3-dienyl)propanoate + NAD(+) in the intracellular. 3-phenylpropanoate,NADH:oxygen oxidoreductase (2,3-hydroxylating) (EC 1.14.12.19), encoded by Glo7428_2182.
- H2O + dioxygen + L-phenylalanine ⇌ NH4(+) + keto-phenylpyruvate + hydrogen peroxide in the intracellular. L-Phenylalanine:oxygen oxidoreductase (deaminating) (EC 1.4.3.2), encoded by Glo7428_1532 or Glo7428_2154 or Glo7428_3573.
- CO(2) + (2-hydroxyphenyl)acetate ⇌ keto-phenylpyruvate + dioxygen in the intracellular. Phenylpyruvate:oxygen oxidoreductase (hydroxylating,decarboxylating) (EC 1.13.11.27), encoded by Glo7428_2372.
- 2-oxoglutarate + L-phenylalanine ⇌ keto-phenylpyruvate + L-glutamate in the intracellular. L-Phenylalanine:2-oxoglutarate aminotransferase (EC 2.6.1.1, 2.6.1.24, 2.6.1.42, 2.6.1.5, 2.6.1.57, 2.6.1.58, 2.6.1.60, 2.6.1.7, 2.6.1.9), encoded by Glo7428_1532 or Glo7428_3573 or Glo7428_2154.
- pyruvate + L-phenylalanine ⇌ keto-phenylpyruvate + L-alanine zwitterion in the intracellular. L-phenylalanine:pyruvate aminotransferase (EC 2.6.1.58), encoded by Glo7428_1532 or Glo7428_2154 or Glo7428_3573.
- benzoate + glycine ⇌ N-benzoylglycine + H2O in the intracellular. N-Benzoylglycine amidohydrolase (EC 3.5.1.32), encoded by Glo7428_4866.

Genes: Glo7428_4550, Glo7428_0163, Glo7428_1761, Glo7428_3829, Glo7428_4742, Glo7428_2372, Glo7428_1532, Glo7428_3573, Glo7428_2154, Glo7428_4233, Glo7428_4616, Glo7428_2182, Glo7428_4866